Gut microbiome atlas model msp_1021, a genome-scale metabolic model of Clostridia bacterium CIM:MAG 232 (metagenomic species pangenome msp_1021): subsystems with one or two reactions
The model file names no subsystems; reactions are grouped by the subsystem or pathway that their identifiers have in BiGG, VMH, KEGG or MetaCyc, so a group may be only a fragment of its pathway.

1. Pyrophosphate phosphohydrolase, EC 3.6.1.1
   H2O + PPi -> 2 Phosphate + 2 H+  (cytosol)
Subsystem: (aminomethyl)phosphonate degradation

1. pyruvate:NAD+ 2-oxidoreductase (CoA-acetylating), EC 1.2.4.1, 1.8.1.4, 2.3.1.12, 1.2.1.51
   NAD + CoA + Pyruvate -> NADH + CO2 + Acetyl-CoA  (cytosol)
Subsystem: pyruvate fermentation to acetate and lactate I

1. Superoxide:superoxide oxidoreductase, EC 1.15.1.1
   2 O2- -> O2 + H2O2  (cytosol)
Subsystem: superoxide radicals degradation

1. (S)-3-Hydroxy-3-methylglutaryl-CoA acetoacetate-lyase, EC 4.1.3.4
   HMG-CoA <-> Acetyl-CoA + Acetoacetate  (cytosol)
2. Succinyl-CoA:3-oxo-acid CoA-transferase, EC 2.8.3.5
   Succinyl-CoA + Acetoacetate <-> Succinate + Acetoacetyl-CoA  (cytosol)
Subsystem: Synthesis and degradation of ketone bodies

1. O-Acetyl-L-homoserine acetate-lyase (adding methanethiol), EC 2.5.1.49, 4.2.99.10
   MTTL + O-Acetyl-L-homoserine -> Acetate + L-Methionine + H+  (cytosol)
Subsystem: S-methyl-5-thio-alpha-D-ribose 1-phosphate degradation II

1. 2-Phosphonoacetaldehyde phosphonohydrolase, EC 3.11.1.1
   H2O + Phosphonoacetaldehyde -> Phosphate + Acetaldehyde  (cytosol)
2. acetyl-CoA:demethylphosphinothricin N-acetyltransferase, EC 2.3.1.-, 2.3.1.183
   Acetyl-CoA + Demethylphosphinothricin <-> CoA + N-Adpt  (cytosol)
Subsystem: Phosphonate and phosphinate metabolism

1. D-Glucose:D-fructose oxidoreductase, EC 1.1.99.28
   D-Glucose + D-Fructose -> Gluconolactone + Sorbitol  (cytosol)
Subsystem: sorbitol biosynthesis II

1. D-Glucitol:NAD+ 2-oxidoreductase, EC 1.1.1.14, 1.1.1.15
   NAD + Sorbitol <-> NADH + H+ + D-Fructose  (cytosol)
2. D-Fructose 1-phosphate D-glyceraldehyde-3-phosphate-lyase, EC 4.1.2.13
   D-fructose-1-phosphate -> Glycerone-phosphate + D-Glyceraldehyde  (cytosol)
Subsystem: Fructose and mannose metabolism

1. beta-Aminopropion aldehyde:NAD+ oxidoreductase, EC 1.2.1.3
   H2O + NAD + 3-Aminopropanal -> NADH + 2 H+ + beta-Alanine  (cytosol)
Subsystem: beta-Alanine metabolism

1. Choline sulfate sulfohydrolase, EC 3.1.6.6
   H2O + Choline sulfate -> Sulfate + H+ + Choline  (cytosol)
Subsystem: choline-O-sulfate degradation

1. D-Fructose 6-phosphate:D-glyceraldehyde-3-phosphate glycolaldehyde, EC 2.2.1.1
   D-fructose-6-phosphate + Glyceraldehyde3-phosphate <-> D-Xylulose5-phosphate + D-Erythrose4-phosphate  (cytosol)
2. Sedoheptulose 1,7-bisphosphate D-glyceraldehyde-3-phosphate-lyase, EC 4.1.2.13
   Sedoheptulose 1,7-bisphosphate <-> Glycerone-phosphate + D-Erythrose4-phosphate  (cytosol)
Subsystem: Carbon fixation in photosynthetic organisms

1. Acetyl-CoA:acetyl-CoA C-acetyltransferase, EC 2.3.1.9, 2.3.1.16
   CoA + 3-Oxohexanoyl-CoA -> Acetyl-CoA + Butyryl-CoA  (cytosol)
Subsystem: Fatty acid elongation

1. myo-Inositol 1-phosphate phosphahydrolase, EC 3.1.3.25
   H2O + Inositol 1-phosphate -> Phosphate + H+ + L-Inositol  (cytosol)
2. myo-Inositol 4-phosphate phosphahydrolase, EC 3.1.3.25
   H2O + Inositol 4-phosphate -> Phosphate + H+ + L-Inositol  (cytosol)
Subsystem: Inositol phosphate metabolism

1. 4-hydroxybenzaldehyde:NAD+ oxidoreductase, EC 1.2.1.28, 1.2.1.64, 1.2.1.67
   H2O + NAD + p-Hydroxybenzaldehyde -> NADH + 2 H+ + 4-Hydroxybenzoate  (cytosol)
Subsystem: Toluene degradation

1. D-Gluconate:NAD+ 5-oxidoreductase, EC 1.1.1.69
   NADH + H+ + 5-Dehydrogluconate -> NAD + GLCN  (cytosol)
2. D-Gluconate:NADP+ 5-oxidoreductase, EC 1.1.1.69
   NADPH + H+ + 5-Dehydrogluconate -> NADP + GLCN  (cytosol)
Subsystem: L-idonate degradation

1. ATP:Sedoheptulose 7-phosphate 1-phosphotransferase, EC 2.7.1.11
   ATP + Sedoheptulose7-phosphate -> ADP + Sedoheptulose 1,7-bisphosphate  (cytosol)
Subsystem: sedoheptulose bisphosphate bypass

1. Retinol:NAD+ oxidoreductase, EC 1.1.1.105, 1.1.1.1
   NADH + H+ + Retinal -> NAD + Retinol  (cytosol)
2. retinol: NADP+ oxidoreductase, EC 1.1.1.-, 1.1.1.300
   NADPH + H+ + Retinal -> NADP + Retinol  (cytosol)
Subsystem: Retinol metabolism

1. L-Aspartate-4-semialdehyde hydro-lyase (adding pyruvate and, EC 4.2.1.52
   Pyruvate + L-Aspartate4-semialdehyde -> 2 H2O + H+ + Dihydrodipicolinate  (cytosol)
Subsystem: L-lysine biosynthesis I

1. amygdalin beta-glucosidase, EC 3.2.1.117
   H2O + (R)-Amygdalin -> D-Glucose + (R)-Prunasin  (cytosol)
2. (R)-Prunasin beta-D-glucohydrolase, EC 3.2.1.118
   H2O + (R)-Prunasin -> D-Glucose + Mandelonitrile  (cytosol)
Subsystem: Cyanoamino acid metabolism

1. 4-Hydroxyphenylacetate:CoA ligase (AMP-forming), EC 6.2.1.30, 6.2.1.-
   ATP + CoA + H+ + 4-Hydroxyphenylacetate -> PPi + AMP + 4-Hydroxyphenylacetyl-CoA  (cytosol)
2. 3,4-Dihydroxyphenylethyleneglycol:NAD+ oxidoreductase, EC 1.1.1.1
   NADH + H+ + 3,4-Dihydroxymandelaldehyde -> NAD + 3,4-Dihydroxyphenylethyleneglycol  (cytosol)
Subsystem: Tyrosine metabolism

1. D-Glucuronolactone:NAD+ oxidoreductase, EC 1.2.1.3
   2 H2O + NAD + Glucurone -> NADH + 3 H+ + D-Glucarate  (cytosol)
2. rxn07489, EC 3.1.3.-
   H2O + L-Galactose 1-phosphate -> Phosphate + H+ + L-Galactose  (cytosol)
Subsystem: Ascorbate and aldarate metabolism

1. 6-Carboxyhexanoyl-CoA:L-alanine C-carboxyhexanoyltransferase, EC 2.3.1.47
   L-Alanine + H+ + Pimeloyl-CoA -> CoA + CO2 + 8-Amino-7-oxononanoate  (cytosol)
Subsystem: Biotin metabolism

1. 4-Trimethylammoniobutanal:NAD+ 1-oxidoreductase, EC 1.2.1.3, 1.2.1.47
   H2O + NAD + 4-Trimethylammoniobutanal -> NADH + 2 H+ + gamma-butyrobetaine  (cytosol)
2. 5,10-Methylenetetrahydrofolate:glycine hydroxymethyltransferase, EC 2.1.2.1, 4.1.2.-
   Glycine + 4-Trimethylammoniobutanal <-> 3-Hydroxy-N6,N6,N6-trimethyl-L-lysine  (cytosol)
Subsystem: Lysine degradation

1. O3-Acetyl-L-serine acetate-lyase (adding hydrogen sulfide), EC 2.5.1.47
   O-Acetyl-L-serine + Selenide <-> Acetate + H+ + Selenocysteine  (cytosol)
Subsystem: superpathway of seleno-compound metabolism

1. epsilon-Caprolactone lactonohydrolase, EC 3.1.1.17
   H2O + 2-Oxepanone -> H+ + 6-Hydroxyhexanoate  (cytosol)
Subsystem: Caprolactam degradation

1. D-threo-2,4-diaminopentanoate:NADP+ oxidoreductase(phosphorylating), EC 1.2.1.12, 1.4.1.12
   H2O + NADP + 2,4-Diaminopentanoate <-> NADPH + NH3 + H+ + 2-Amino-4-oxopentanoate  (cytosol)
Subsystem: D-Arginine and D-ornithine metabolism

1. UDP-3-O-acetylglucosamine deacetylase, EC 3.5.1.-
   H2O + UDP-3-O-(beta-hydroxymyristoyl)-N-acetylglucosamine -> Acetate + UDP-3-O-(beta-hydroxymyristoyl)-D-glucosamine  (cytosol)
2. UDP-3-O-(3-hydroxymyristoyl)glucosamine acyltransferase, EC 2.3.1.-
   UDP-3-O-(beta-hydroxymyristoyl)-D-glucosamine + HMA -> H+ + UDP-2,3-bis(3-hydroxytetradecanoyl)glucosamine + ACP  (cytosol)
Subsystem: Lipopolysaccharide biosynthesis

1. 3-Ketolactose galactohydrolase, EC 3.2.1.23
   H2O + 3-Ketolactose -> beta-D-Glucose + 3-Keto-beta-D-galactose  (cytosol)
Subsystem: lactose degradation II

1. beta-D-Glucosyl-2-coumarinate glucohydrolase, EC 3.2.1.21
   H2O + beta-D-Glucosyl-2-coumarinate -> D-Glucose + 2-Coumarinate  (cytosol)
Subsystem: Phenylpropanoid biosynthesis

1. Chloroacetic acid halidohydrolase, EC 3.8.1.2, 3.8.1.3
   H2O + Chloroacetic acid <-> H+ + Cl- + Glycolate  (cytosol)
Subsystem: Chlorocyclohexane and chlorobenzene degradation

1. AMID5, EC 3.5.1.4
   H2O + Acrylamide -> NH3 + Acrylate  (cytosol)
Subsystem: Styrene degradation

1. UDP-N-acetyl-D-mannosamine:N-acetyl-beta-D-, EC 2.4.1.187
   UDP-N-acetyl-D-mannosamine + Undecaprenyl diphospho N-acetyl-glucosamine <-> UDP + N-Acetyl-beta-D-mannosaminyl-1,4-N-acetyl-D- glucosaminyldiphosphoundecaprenol  (cytosol)
Subsystem: poly(ribitol phosphate) wall teichoic acid biosynthesis I (B. subtilis)

1. Aldehyde:NAD+ oxidoreductase, EC 1.2.1.3
   H2O + NAD + Perillaldehyde -> NADH + 2 H+ + Perillic acid  (cytosol)
2. 4-isopropenyl-7-methyloxepan-2-one lactonohydrolase, EC 3.1.1.83
   H2O + (4S,7R)-4-Isopropenyl-7-methyl-2-oxo-oxepanone -> (3S)-6-Hydroxy-3-isopropenyl-heptanoate  (cytosol)
Subsystem: Limonene and pinene degradation

1. sedoheptulose-7-phosphate:D-glyceraldehyde-3-phosphate, EC 2.2.1.1
   ribose-5-phosphate + Aminofructose 6-phosphate -> Sedoheptulose7-phosphate + Iminoerythrose 4-phosphate  (cytosol)
Subsystem: Biosynthesis of ansamycins

1. alcohol:NAD+ oxidoreductase, EC 1.1.1.1
   NADH + H+ + 1-Naphthaldehyde -> NAD + 1-Naphthalenemethanol  (cytosol)
2. alcohol:NAD+ oxidoreductase, EC 1.1.1.1
   NADH + H+ + 2-Naphthaldehyde -> NAD + (2-Naphthyl)methanol  (cytosol)
Subsystem: Naphthalene degradation

1. Glutathione: 5-HPETE oxidoreductase, EC 1.11.1.9
   2 GSH + 5(S)-HPETE -> H2O + Oxidized glutathione + 5-HETE  (cytosol)
2. Glutathione: 15-HPETE oxidoreductase, EC 1.11.1.9
   2 GSH + 15(S)-HPETE -> H2O + Oxidized glutathione + 15(S)-HETE  (cytosol)
Subsystem: Arachidonic acid metabolism

1. Trichloroethanol:NAD+ oxidoreductase, EC 1.1.1.1
   NADH + H+ + Chloral hydrate -> H2O + NAD + Trichloroethanol  (cytosol)
Subsystem: Metabolism of xenobiotics by cytochrome P450

1. S-(hydroxymethyl)glutathione:NADP+ oxidoreductase, EC 1.1.1.284
   NADP + S-(Hydroxymethyl)glutathione -> NADPH + H+ + S-Formylglutathione  (cytosol)
Subsystem: formaldehyde oxidation II (glutathione-dependent)

1. S-adenosyl-L-methionine:sarcosine N-methyltransferase, EC 2.1.1.156, 2.1.1.157
   S-Adenosyl-L-methionine + Sarcosine -> S-Adenosyl-homocysteine + H+ + Dimethylglycine  (cytosol)
Subsystem: glycine betaine biosynthesis IV (from glycine)

1. fatty-acid--CoA ligase (tetradecanoate), EC 6.2.1.3
   ATP + CoA + H+ + Myristic acid -> PPi + AMP + Myristoyl-CoA  (cytosol)
Subsystem: long-chain fatty acid activation

1. rxn06663, EC 1.1.1.101
   NADPH + H+ + O-Alkylglycerone phosphate -> NADP + 1-Alkyl-sn-glycero-3-phosphate  (cytosol)
2. Acetyl-CoA:1-alkyl-sn-glycero-3-phosphate 2-O-acetyltransferase, EC 2.3.1.51
   Acyl-CoA + 1-Alkyl-sn-glycero-3-phosphate -> CoA + 2-Acyl-1-alkyl-sn-glycero-3-phosphate  (cytosol)
Subsystem: Ether lipid metabolism

1. N-Acetyl-D-galactosaminyl-(N-acetylneuraminyl)-D-galactosyl-D-, EC 3.2.1.52
   H2O + GM2 -> N-Acetyl-D-chondrosamine + GM3  (cytosol)
Subsystem: Glycosphingolipid biosynthesis - ganglio series

1. Penicillin hydrolase, EC 3.5.2.6
   H2O + Penam -> H+ + Penicilloic acid  (cytosol)
Subsystem: Penicillin and cephalosporin biosynthesis

1. D-Ala-D-Ala dipeptidase, EC 3.4.13.22, 3.4.17.14
   H2O + Ala-Ala <-> 2 D-Alanine  (cytosol)
Subsystem: vancomycin resistance I

1. rxn07573, EC 1.1.1.-
   NADPH + H+ + 3-Oxostearoyl-CoA -> NADP + 3-Hydroxystearoyl-CoA  (cytosol)
Subsystem: Biosynthesis of unsaturated fatty acids

1. 3-hydroxy-3-(4-methylpent-3-en-1-yl)glutaryl-CoA acetate-lyase, EC 4.1.99.-, 4.1.3.26
   3-Hydroxy-3-(4-methylpent-3-en-1-yl)glutaryl-CoA <-> Acetate + 7-Methyl-3-oxo-6-octenoyl-CoA  (cytosol)
Subsystem: Geraniol degradation

1. UDP-N-acetylglucosamine:undecaprenylphosphate N-acetylglucosamine -1-phosphate transferase, EC 2.7.8.33
   UDP-N-acetylglucosamine + Undecaprenylphosphate <-> UMP + Undecaprenyl diphospho N-acetyl-glucosamine  (cytosol)
Subsystem: enterobacterial common antigen biosynthesis

1. enoyl-[acyl-carrier-protein] reductase (NADH) (n-C16:0), EC 1.3.1.9
   NADH + H+ + (2E)-Hexadecenoyl-[acp] -> NAD + Palmitoyl-ACP  (cytosol)
Subsystem: superpathway of fatty acid biosynthesis II (plant)

1. Spermidine acetyltransferase, EC 2.3.1.57
   Acetyl-CoA + Spermidine -> CoA + H+ + N1-Acetylspermidine  (cytosol)
Subsystem: spermine and spermidine degradation I

1. stearoyl-glycerol-3-phosphate O-acyltransferase, EC 2.3.1.15
   Glycerol-3-phosphate + strcoa -> CoA + 1-octadecanoyl-sn-glycerol 3-phosphate  (cytosol)
Subsystem: superpathway of phospholipid biosynthesis I (bacteria)

1. beta-D-glucuronoside glucuronosohydrolase, EC 3.2.1.31
   H2O + Luteolin 7-O-[beta-D-glucuronosyl-(1->2)-beta-D-glucuronide]-4'-O-beta-D- glucuronide -> Glucuronate + Luteolin 7-O-beta-D-diglucuronide  (cytosol)
Subsystem: Flavone and flavonol biosynthesis

1. S-sulfanylglutathione:oxygen oxidoreductase, EC 1.13.11.18
   H2O + O2 + S-Sulfanylglutathione -> GSH + Sulfite  (cytosol)
Subsystem: sulfide oxidation III (persulfide dioxygenase)

1. ATP synthase (four protons for one ATP) (periplasm), EC 3.6.3.14, 7.1.2.2
   ADP [cytosol] + Phosphate [cytosol] + 4 H+ [extracellularC] -> H2O [cytosol] + ATP [cytosol] + 3 H+ [cytosol]
Subsystem: ATP biosynthesis

1. 4-Methyl-2-oxopentanoate:NAD+ oxidoreductase, EC 1.2.1.25
   ADP + Phosphate + Isovaleryl-CoA -> ATP + CoA + Isovaleric acid  (cytosol)
Subsystem: L-leucine degradation I